Gemmobacter-aquarius (paromita98/RECONSTRUCTION-OF-GENOME-SCALE-METABOLIC-MODEL): felinine and 3-methyl-3-sulfanylbutan-1-ol biosynthesis
Organism: Paragemmobacter aquarius
8 reactions and 2 genes.

reaction | equation | compartment | EC | gene rule | PMID
rxn00350_c0: glutathione gamma-glutamylaminopeptidase | H2O + GSH → L-Glutamate + Cys-Gly | cytosol | 3.4.19.13 | - | -
rxn00566_c0: L-Cysteine hydrogen-sulfide-lyase (deaminating; pyruvate-forming) | H2O + L-Cysteine → H+ + Pyruvate + NH3 + H2S | cytosol | 4.4.1.1, 4.2.1.15 | NZ_CP028918_1_2382662_2381643 or NZ_CP028918_1_3195587_3194559 | -
rxn01735_c0: L-Cystine L-Cysteine-lyase (deaminating) | H2O + L-Cystine ⇌ Pyruvate + NH3 + Thiocysteine | cytosol | 4.4.1.1, 4.2.1.15 | NZ_CP028918_1_2382662_2381643 or NZ_CP028918_1_3195587_3194559 | -
rxn00950_c0: Cystathionine L-homocysteine-lyase (deaminating) | H2O + Cystathionine → Pyruvate + NH3 + Homocysteine | cytosol | 4.4.1.13, 4.4.1.6, 4.4.1.8 | - | -
rxn03379_c0: Selenocystathionine L-homocysteine-lyase (deaminating) | H2O + Selenocystathionine → Pyruvate + NH3 + Selenohomocysteine | cytosol | 4.4.1.13, 4.4.1.6, 4.4.1.8 | - | -
rxn06282_c0: S-Alkyl-L-cysteine alkylthiol-lyase (deaminating) | H2O + H+ + S-Alkyl-L-cysteine → Pyruvate + NH3 + Alkyl thiol | cytosol | 4.4.1.13, 4.4.1.6, 4.4.1.8 | - | -
rxn06404_c0: RS-CH2-CH(NH3+)COO- thiol-lyase (deaminating) | H2O + H+ + S-Aryl-L-cysteine → Pyruvate + NH3 + RSH | cytosol | 4.4.1.13, 4.4.1.6, 4.4.1.8 | - | -
rxn15166_c0: L-cystathionine L-homocysteine-lyase (deaminating; pyruvate-forming) | H2O + (2R)-2-azaniumyl-4-{[(2R)-2-azaniumyl-2-carboxylatoethyl]sulfanyl}butanoate → Pyruvate + NH3 + Homocysteine | cytosol | 4.4.1.13, 4.4.1.6, 4.4.1.8 | - | -

Genes: NZ_CP028918_1_2382662_2381643, NZ_CP028918_1_3195587_3194559